Organism: Oryza barthii. Proteins placed by automatic annotation (unreviewed entries).

Sub-pathway: chorismate from D-erythrose 4-phosphate and phosphoenolpyruvate
Step 1 of 7: 3-deoxy-7-phosphoheptulonate synthase (EC 2.5.1.54). Genes: OBART03G19970 (A0A0D3FJB5), OBART07G22660 (A0A0D3GTQ2), OBART08G18520 (A0A0D3H1H8), OBART08G18540 (A0A0D3H1I0), OBART10G18800 (A0A0D3HGP7)
  D-erythrose 4-phosphate + phosphoenolpyruvate + H2O = 7-phospho-2-dehydro-3-deoxy-D-arabino-heptonate + phosphate [RHEA:14717]
Step 5 of 7: shikimate kinase (EC 2.7.1.71). Genes: OBART02G32560 (A0A0D3FAH9), OBART04G26900 (A0A0D3G0R8), OBART06G08000 (A0A0D3GEG0)
  shikimate + ATP = 3-phosphoshikimate + ADP + H(+) [RHEA:13121]
Step 6 of 7: 3-phosphoshikimate 1-carboxyvinyltransferase (EC 2.5.1.19). Genes: OBART06G02090 (A0A0D3GCF5)
  3-phosphoshikimate + phosphoenolpyruvate = 5-O-(1-carboxyvinyl)-3-phosphoshikimate + phosphate [RHEA:21256]
Step 7 of 7: chorismate synthase (EC 4.2.3.5). Genes: OBART03G10980 (A0A0D3FGC9)
  5-O-(1-carboxyvinyl)-3-phosphoshikimate = chorismate + phosphate [RHEA:21020]

Not placed at a step:
Other members. Genes: OBART01G15900 (A0A0D3ENX9), OBART01G16560 (A0A0D3EP47), OBART12G14470 (A0A0D3HVA2)

Pathway: chorismate biosynthesis (metabolic intermediate biosynthesis) in Oryza barthii.
